# Glutathione metabolism - Mycobacterium paragordonae
KEGG pathway mpag00480
Organism: Mycobacterium paragordonae (Prokaryotes > Bacteria > Actinomycetota > Mycobacterium)
Derived from the reference map by orthology, which does not show that the pathway is active here.
Class: Metabolism > Metabolism of other amino acids

[Reactions]
  L-Glutamate => gamma-L-Glutamyl-L-cysteine. ATP + L-Glutamate + L-Cysteine <=> ADP + Orthophosphate + gamma-L-Glutamyl-L-cysteine (R00894, EC 6.3.2.2). Catalysed by glutamate---cysteine ligase: egtA (C0J29_28795); glutamate---cysteine ligase / carboxylate-amine ligase: C0J29_04115, C0J29_11860.
  5-Oxoproline => L-Glutamate. ATP + 5-Oxoproline + 2 H2O <=> ADP + Orthophosphate + L-Glutamate (R00251, EC 3.5.2.9). Catalysed by 5-oxoprolinase (ATP-hydrolysing) subunit A: C0J29_27885.
  Glutathione => Glutathione disulfide. Hydrogen peroxide + 2 Glutathione <=> Glutathione disulfide + 2 H2O (R00274, EC 1.11.1.9). Catalysed by glutathione peroxidase: C0J29_19880.
  Glutathione => Cys-Gly + L-Glutamate. Glutathione + H2O <=> Cys-Gly + L-Glutamate (R00494, EC 3.4.19.13). Catalysed by gamma-glutamyltranspeptidase / glutathione hydrolase: ggt (C0J29_26905).
  Cys-Gly => Glycine + L-Cysteine. Cys-Gly + H2O <=> L-Cysteine + Glycine (R00899, EC 3.4.11.1, 3.4.11.2). Catalysed by leucyl aminopeptidase: C0J29_18305; aminopeptidase N: pepN (C0J29_21115).
  Glutathione + L-Amino acid => (5-L-Glutamyl)-L-amino acid + Cys-Gly. Glutathione + L-Amino acid <=> Cys-Gly + (5-L-Glutamyl)-L-amino acid (R01262, EC 2.3.2.2). Catalysed by gamma-glutamyltranspeptidase / glutathione hydrolase: ggt.
  R-S-Glutathione => R-S-Cysteinylglycine + L-Glutamate. R-S-Glutathione + H2O <=> R-S-Cysteinylglycine + L-Glutamate (R03916, EC 2.3.2.2). Catalysed by gamma-glutamyltranspeptidase / glutathione hydrolase: ggt.
  R-S-Cysteinylglycine => S-Substituted L-cysteine + Glycine. R-S-Cysteinylglycine + H2O <=> S-Substituted L-cysteine + Glycine (R04951, EC 3.4.11.1, 3.4.11.2). Catalysed by leucyl aminopeptidase: C0J29_18305; aminopeptidase N: pepN.
  NADP+ => NADPH. Isocitrate + NADP+ <=> 2-Oxoglutarate + CO2 + NADPH + H+ (R00267, EC 1.1.1.42). Catalysed by isocitrate dehydrogenase: C0J29_01155.
  NADP+ => NADPH. 6-Phospho-D-gluconate + NADP+ <=> D-Ribulose 5-phosphate + CO2 + NADPH + H+ (R01528, EC 1.1.1.44). Catalysed by 6-phosphogluconate dehydrogenase: gnd (C0J29_23875), C0J29_15645.
  NADP+ => NADPH. beta-D-Glucose 6-phosphate + NADP+ <=> D-Glucono-1,5-lactone 6-phosphate + NADPH + H+ (R02736, EC 1.1.1.363, 1.1.1.49). Catalysed by glucose-6-phosphate 1-dehydrogenase: C0J29_12795, zwf (C0J29_16790).
  Putrescine => Spermidine. S-Adenosylmethioninamine + Putrescine <=> 5'-Methylthioadenosine + Spermidine (R01920, EC 2.5.1.16). Catalysed by spermidine synthase: C0J29_12075.
  Cadaverine => Aminopropylcadaverine. S-Adenosylmethioninamine + Cadaverine <=> 5'-Methylthioadenosine + Aminopropylcadaverine (R08359, EC 2.5.1.16). Catalysed by spermidine synthase: C0J29_12075.
